Molybdopterin biosynthesis in Candidatus Enterovibrio escicola

Class: Cofactor biosynthesis. Proteins placed by automatic annotation (unreviewed entries).

Member: molybdopterin synthase (EC 2.8.1.12). Genes: BTN49_1512 (A0A2A5T476)
  2 [molybdopterin-synthase sulfur-carrier protein]-C-terminal-Gly-aminoethanethioate + cyclic pyranopterin phosphate + H2O = molybdopterin + 2 [molybdopterin-synthase sulfur-carrier protein]-C-terminal Gly-Gly + 2 H(+) [RHEA:26333]
Member: molybdopterin molybdotransferase (EC 2.10.1.1). Genes: BTN49_2522 (A0A2A5T116)
  adenylyl-molybdopterin + molybdate = Mo-molybdopterin + AMP + H(+) [RHEA:35047]
Member: GTP 3',8-cyclase (EC 4.1.99.22). Genes: moaA (BTN49_1516, A0A2A5T4B3)
  GTP + AH2 + S-adenosyl-L-methionine = (8S)-3',8-cyclo-7,8-dihydroguanosine 5'-triphosphate + 5'-deoxyadenosine + L-methionine + A + H(+) [RHEA:49576]
Member: cyclic pyranopterin monophosphate synthase (EC 4.6.1.17). Genes: BTN49_1514 (A0A2A5T475)
  (8S)-3',8-cyclo-7,8-dihydroguanosine 5'-triphosphate = cyclic pyranopterin phosphate + diphosphate [RHEA:49580]
Other members. Genes: BTN49_1515 (A0A2A5T461)
